# Glutathione metabolism - Aeromonas salmonicida subsp. salmonicida A449
KEGG pathway asa00480
Organism: Aeromonas salmonicida subsp. salmonicida A449 (Prokaryotes > Bacteria > other Gammaproteobacteria > Aeromonas)
Derived from the reference map by orthology, which does not show that the pathway is active here.
Class: Metabolism > Metabolism of other amino acids

## Glutathione biosynthesis, glutamate => glutathione (module M00118, complete in this genome)
(1) L-Glutamate => gamma-L-Glutamyl-L-cysteine. ATP + L-Glutamate + L-Cysteine <=> ADP + Orthophosphate + gamma-L-Glutamyl-L-cysteine (R00894, EC 6.3.2.2). Catalysed by glutamate---cysteine ligase: gshA (ASA_0717).
(2) gamma-L-Glutamyl-L-cysteine => Glutathione. ATP + gamma-L-Glutamyl-L-cysteine + Glycine <=> ADP + Orthophosphate + Glutathione (R00497, EC 6.3.2.3). Catalysed by glutathione synthase: gshB (ASA_1197).

## Further reactions
* NADPH + Glutathione disulfide => NADP+ + Glutathione. 2 Glutathione + NADP+ <=> Glutathione disulfide + NADPH + H+ (R00115, EC 1.8.1.7). Catalysed by glutathione reductase (NADPH): gor (ASA_0021).
* Glutathione => Glutathione disulfide. Hydrogen peroxide + 2 Glutathione <=> Glutathione disulfide + 2 H2O (R00274, EC 1.11.1.9). Catalysed by glutathione peroxidase: ASA_0644, gpo (ASA_2263).
* Glutathione => Cys-Gly + L-Glutamate. Glutathione + H2O <=> Cys-Gly + L-Glutamate (R00494, EC 3.4.19.13). Catalysed by gamma-glutamyltranspeptidase / glutathione hydrolase: ggt (ASA_3071).
* Cys-Gly => Glycine + L-Cysteine. Cys-Gly + H2O <=> L-Cysteine + Glycine (R00899, EC 3.4.11.1, 3.4.11.2, 3.4.11.23, 3.4.13.-). Catalysed by leucyl aminopeptidase: ASA_2243, pepA (ASA_3823); aminopeptidase N: pepN (ASA_1990); dipeptidase D: pepD (ASA_0887); PepB aminopeptidase: pepB (ASA_2604), pepB1 (ASA_2605).
* Glutathione + L-Amino acid => (5-L-Glutamyl)-L-amino acid + Cys-Gly. Glutathione + L-Amino acid <=> Cys-Gly + (5-L-Glutamyl)-L-amino acid (R01262, EC 2.3.2.2). Catalysed by gamma-glutamyltranspeptidase / glutathione hydrolase: ggt.
* RX + Glutathione => R-S-Glutathione. RX + Glutathione <=> Halide + R-S-Glutathione (R03522, EC 2.5.1.18). Catalysed by glutathione S-transferase: ASA_1381, gst (ASA_1972), ASA_2515, ASA_3124, gstA (ASA_3711).
* R-S-Glutathione => R-S-Cysteinylglycine + L-Glutamate. R-S-Glutathione + H2O <=> R-S-Cysteinylglycine + L-Glutamate (R03916, EC 2.3.2.2). Catalysed by gamma-glutamyltranspeptidase / glutathione hydrolase: ggt.
* R-S-Cysteinylglycine => S-Substituted L-cysteine + Glycine. R-S-Cysteinylglycine + H2O <=> S-Substituted L-cysteine + Glycine (R04951, EC 3.4.11.1, 3.4.11.2, 3.4.11.23, 3.4.13.-). Catalysed by leucyl aminopeptidase: ASA_2243, pepA; aminopeptidase N: pepN; dipeptidase D: pepD; PepB aminopeptidase: pepB, pepB1.
* Glutathione => Glutathione disulfide. 2 Glutathione + ROOH <=> Glutathione disulfide + H2O + ROH (R12578, EC 1.11.1.27). Catalysed by glutaredoxin/glutathione-dependent peroxiredoxin: ASA_1254.
* NADP+ => NADPH. Isocitrate + NADP+ <=> 2-Oxoglutarate + CO2 + NADPH + H+ (R00267, EC 1.1.1.42). Catalysed by isocitrate dehydrogenase: icd (ASA_2942).
* L-Ornithine => Putrescine. L-Ornithine <=> Putrescine + CO2 (R00670, EC 4.1.1.17). Catalysed by ornithine decarboxylase: odc (ASA_1256).
* Putrescine => Spermidine. S-Adenosylmethioninamine + Putrescine <=> 5'-Methylthioadenosine + Spermidine (R01920, EC 2.5.1.16). Catalysed by spermidine synthase: ASA_4116.
* Cadaverine => Aminopropylcadaverine. S-Adenosylmethioninamine + Cadaverine <=> 5'-Methylthioadenosine + Aminopropylcadaverine (R08359, EC 2.5.1.16). Catalysed by spermidine synthase: ASA_4116.

## Modules complete in this genome
* Glutathione biosynthesis, glutamate => glutathione (M00118)
